AGORA2 Methyloversatilis universalis EHg5: Histidine metabolism
Organism: Methyloversatilis universalis EHg5
15 reactions and 23 genes.
Reactions are grouped by the subsystem they have in other AGORA2 strains.

1. ATP phosphoribosyltransferase, EC 2.4.2.17
   ATP + 5-Phospho-alpha-D-ribose 1-diphosphate -> Diphosphate + 1-(5-Phosphoribosyl)-ATP  (cytoplasm)
   Genes: 999628.3.1534_2.peg or 999628.3.2841_1.peg

2. phosphoribosyl-ATP pyrophosphatase, EC 3.6.1.31
   H2O + 1-(5-Phosphoribosyl)-ATP -> H+ + Diphosphate + 1-(5-Phosphoribosyl)-AMP  (cytoplasm)
   Genes: 999628.3.2830_4.peg

3. phosphoribosyl-AMP cyclohydrolase, EC 3.5.4.19
   H2O + 1-(5-Phosphoribosyl)-AMP -> 1-(5-Phosphoribosyl)-5-[(5-phosphoribosylamino)methylideneamino]imidazole-4-carboxamide  (cytoplasm)
   Genes: 999628.3.2831_5.peg

4. 1-(5-phosphoribosyl)-5-[(5-phosphoribosylamino)methylideneamino)imidazole-4-carboxamide isomerase, EC 5.3.1.16
   1-(5-Phosphoribosyl)-5-[(5-phosphoribosylamino)methylideneamino]imidazole-4-carboxamide <-> 5-[(5-phospho-1-deoxyribulos-1-ylamino)methylideneamino]-1-(5-phosphoribosyl)imidazole-4-carboxamide  (cytoplasm)
   Genes: 999628.3.2833_6.peg

5. Imidazole-glycerol-3-phosphate synthase, EC 2.4.2.-
   L-glutamine + 5-[(5-phospho-1-deoxyribulos-1-ylamino)methylideneamino]-1-(5-phosphoribosyl)imidazole-4-carboxamide -> 5-Amino-1-(5-Phospho-D-ribosyl)imidazole-4-carboxamide + D-erythro-1-(Imidazol-4-yl)glycerol 3-phosphate + L-glutamate + H+  (cytoplasm)
   Genes: 999628.3.2834_7.peg

6. imidazoleglycerol-phosphate dehydratase, EC 4.2.1.19
   D-erythro-1-(Imidazol-4-yl)glycerol 3-phosphate -> H2O + 3-(Imidazol-4-yl)-2-oxopropyl phosphate  (cytoplasm)
   Genes: 999628.3.2835_8.peg

7. Histidinol-phosphate aminotransferase (EC 2.6.1.9)
   2-Oxoglutarate + L-Histidinol phosphate <-> L-glutamate + 3-(Imidazol-4-yl)-2-oxopropyl phosphate  (cytoplasm)
   Genes: 999628.3.2836_9.peg

8. formimidoylglutamase, EC 3.5.3.8
   N-Formimidoyl-L-glutamate + H2O + H+ -> Formamide + L-glutamate  (cytoplasm)
   Genes: METUNV2_RS0115490

9. histidinol-phosphatase, EC 3.1.3.15
   H2O + L-Histidinol phosphate -> L-Histidinol + phosphate  (cytoplasm)
   Genes: 999628.3.496.peg

10. histidinol dehydrogenase, EC 1.1.1.23
   H2O + L-Histidinol + 2 NAD+ -> 3 H+ + L-histidine + 2 NADH  (cytoplasm)
   Genes: 999628.3.2840_15.peg

11. Histidine Decarboxylase, EC 4.1.1.22, 4.1.1.28
   H+ + L-histidine -> CO2 + Histamine  (cytoplasm)
   Genes: METUNV2_RS0107110 or WP_036271185.1 or METUNV2_RS0115540 or WP_051081982.1

12. L-histidinol:NAD+ oxidoreductase
   L-Histidinol + NAD+ <-> H+ + L-Histidinal + NADH  (cytoplasm)
   Genes: WP_018230220.1 or METUNV2_RS0114645 or WP_018230220.1 or METUNV2_RS0114645

13. L-histidinal:NAD+ oxidoreductase
   H2O + L-Histidinal + NAD+ -> 2 H+ + L-histidine + NADH  (cytoplasm)
   Genes: METUNV2_RS0114645 or WP_018230220.1 or WP_018230220.1 or METUNV2_RS0114645

14. Imidazole Acetaldeyde Dehydrogenase, EC 1.2.1.3
   H2O + imidazole-4-acetaldehyde + NAD+ -> 2 H+ + imidazol-4-ylacetate + NADH  (cytoplasm)
   Genes: WP_018229387.1 or METUNV2_RS0110275 or WP_018230258.1 or WP_018227691.1 or METUNV2_RS0116415

15. iad[c] amidohydrolase, EC 3.5.1.4
   H2O + Indole-3-acetamide -> indole-3-acetate + Ammonium  (cytoplasm)
   Genes: METUNV2_RS0101230

Genes: 999628.3.1534_2.peg, 999628.3.2841_1.peg, METUNV2_RS0115490, METUNV2_RS0107110, WP_036271185.1, METUNV2_RS0115540, WP_051081982.1, 999628.3.2840_15.peg, WP_018230220.1, METUNV2_RS0114645, 999628.3.496.peg, 999628.3.2836_9.peg, 999628.3.2834_7.peg, 999628.3.2835_8.peg, WP_018229387.1, METUNV2_RS0110275, WP_018230258.1, WP_018227691.1, METUNV2_RS0116415, METUNV2_RS0101230, 999628.3.2831_5.peg, 999628.3.2830_4.peg, 999628.3.2833_6.peg